Nucleotide excision repair - Lepeophtheirus salmonis (salmon louse)
KEGG pathway lsm03420
Organism: Lepeophtheirus salmonis (salmon louse) (Eukaryotes > Animals > other Arthropods > Crustaceans)
Projected from a reference pathway through KEGG orthologs, so not all of it need apply to this organism.
Class: Genetic Information Processing > Replication and repair

[Genes]
* Cul4 (121117364): cullin-4A [K10609]
* pic (121118741): DNA damage-binding protein 1 [K10610]
* 121121968: DNA damage-binding protein 2 [K10140]
* Xpc (121125345): DNA repair protein complementing XP-C cells homolog [K10838]
* Rad23 (121123755): UV excision repair protein RAD23 homolog A [K10839]
* 121114030: uncharacterized protein [K10840]
* 121125925: DNA excision repair protein ERCC-6 [K10841]
* 121131837: UV-stimulated scaffold protein A-like [K23720]
* Polr2B (121118999): DNA-directed RNA polymerase II subunit RPB2 [K03010; EC 2.7.7.6]
* Polr2C (121123492): DNA-directed RNA polymerase II subunit RPB3 [K03011]
* Polr2D (121121483): DNA-directed RNA polymerase II subunit RPB4 [K03012]
* Polr2E (121122747): DNA-directed RNA polymerases I, II, and III subunit RPABC1 [K03013]
* Polr2F (121118800): DNA-directed RNA polymerases I, II, and III subunit RPABC2 [K03014]
* Polr2G (121122253): DNA-directed RNA polymerase II subunit RPB7 [K03015]
* 121130941: DNA-directed RNA polymerase II subunit RPB7-like [K03015]
* Polr2H (121114671): DNA-directed RNA polymerases I, II, and III subunit RPABC3 [K03016]
* Polr2I (121124433): DNA-directed RNA polymerase II subunit RPB9 isoform X1 [K03017]
* Polr2J (121122462): DNA-directed RNA polymerase II subunit RPB11 [K03008]
* Polr2M (121119582): uncharacterized protein Polr2M [K21987]
* Cdk7 (121122602): cyclin-dependent kinase 7 [K02202; EC 2.7.11.22, 2.7.11.23]
* Mat1 (121131741): CDK-activating kinase assembly factor MAT1 [K10842]
* CycH (121131865): cyclin-H [K06634]
* hay (121129914): general transcription and DNA repair factor IIH helicase/translocase subunit XPB [K10843; EC 5.6.2.4]
* Xpd (121127404): general transcription and DNA repair factor IIH helicase subunit XPD [K10844; EC 5.6.2.3]
* Tfb1 (121124476): general transcription factor IIH subunit 1 [K03141]
* Ssl1 (121114330): general transcription factor IIH subunit 2 [K03142]
* Tfb4 (121125110): general transcription factor IIH subunit 3 [K03143]
* mrn (121122387): general transcription factor IIH subunit 4 [K03144]
* mus201 (121115647): LOW QUALITY PROTEIN: DNA excision repair protein ERCC-5 homolog [K10846]
* Xpac (121115192): DNA repair protein complementing XP-A cells homolog [K10847]
* 121131986: replication protein A 70 kDa DNA-binding subunit [K07466]
* RPA2 (121130002): replication protein A 32 kDa subunit [K10739]
* mei-9 (121119449): DNA repair endonuclease XPF [K10848; EC 3.1.-.-]
* 121123493: endoplasmic reticulum membrane-associated RNA degradation protein-like [K10849]
* PolD1 (121115687): DNA polymerase delta catalytic subunit [K02327; EC 2.7.7.7]
* PolD2 (121126185): DNA polymerase delta subunit 2 [K02328]
* 121125604: uncharacterized protein [K03504]
* PolE1 (121117232): DNA polymerase epsilon catalytic subunit A [K02324; EC 2.7.7.7]
* PolE2 (121130032): DNA polymerase epsilon subunit 2 [K02325; EC 2.7.7.7]
* 121124760: DNA polymerase epsilon subunit 3 [K02326; EC 2.7.7.7]
* 121127050: uncharacterized protein [K03506; EC 2.7.7.7]
* PCNA (121132555): proliferating cell nuclear antigen [K04802]
* Gnf1 (121132522): replication factor C subunit 1 [K10754]
* 121121835: LOW QUALITY PROTEIN: replication factor C subunit 4-like [K10755]
* 121123096: replication factor C subunit 4 [K10755]
* RfC4 (121130188): replication factor C subunit 2 [K10755]
* RfC38 (121115043): replication factor C subunit 3 [K10756]
* RfC3 (121119081): replication factor C subunit 5 [K10756]
